Organism: Fusarium sporotrichioides. Proteins placed by automatic annotation (unreviewed entries).

Sub-pathway: D-glucuronate from myo-inositol
Step 1 of 1: inositol oxygenase (EC 1.13.99.1). Genes: FSPOR_9744 (A0A395RNM5)
  myo-inositol + O2 = D-glucuronate + H2O + H(+) [RHEA:23696]

Pathway: myo-inositol degradation into D-glucuronate (polyol metabolism) in Fusarium sporotrichioides.
